Bacillus mycoides KBAB4
=======================

Carbohydrate-active enzymes of this genome, by CAZy family (locus or protein name [GenBank protein]).
Taxonomy ID: 315730
Lineage: cellular organisms; Bacteria; Bacillati; Bacillota; Bacilli; Caryophanales; Bacillaceae; Bacillus; Bacillus cereus group; Bacillus mycoides
Glycoside Hydrolases (GH) in 26 proteins; GlycosylTransferases (GT) in 55 proteins; Carbohydrate Esterases (CE) in 14 proteins; Auxiliary Activitys (AA) in 4 proteins; Carbohydrate-Binding Modules (CBM) in 14 proteins

GH1
  BcerKBAB4_3531 [ABY44704.1]
GH3
  BcerKBAB4_2785 [ABY43982.1]
GH4
  BcerKBAB4_5001 [ABY46147.1]
GH13
  BcerKBAB4_0352 [ABY41618.1]
  BcerKBAB4_0545 [ABY41811.1]
  BcerKBAB4_1060 [ABY42309.1]
  BcerKBAB4_3200 [ABY44376.1]
  BcerKBAB4_3843 [ABY45012.1]
GH18
  BcerKBAB4_3294 [ABY44469.1]
  BcerKBAB4_3490 [ABY44663.1]
GH18+CBM2
  BcerKBAB4_0366 [ABY41632.1]
GH23
  BcerKBAB4_1584 [ABY42827.1]
  BcerKBAB4_3130 [ABY44307.1]
  BcerKBAB4_5662 [ABY46625.1]
GH25
  BcerKBAB4_2143 [ABY43364.1]
  BcerKBAB4_3364 [ABY44538.1]
  BcerKBAB4_3576 [ABY44747.1]
GH73
  BcerKBAB4_0784 [ABY42044.1]
GH113
  BcerKBAB4_2989 [ABY44174.1]
GH170
  BcerKBAB4_0734 [ABY41995.1]
  BcerKBAB4_0700 [ABY41961.1]
  BcerKBAB4_0706 [ABY41967.1]
GT1
  BcerKBAB4_1935 [ABY43166.1]
  BcerKBAB4_2502 [ABY43707.1]
  BcerKBAB4_2600 [ABY43802.1]
GT2
  BcerKBAB4_0772 [ABY42032.1]
  BcerKBAB4_0773 [ABY42033.1]
  BcerKBAB4_1114 [ABY42363.1]
  BcerKBAB4_1118 [ABY42367.1]
  BcerKBAB4_3393 [ABY44567.1]
  BcerKBAB4_3400 [ABY44574.1]
  BcerKBAB4_5030 [ABY46176.1]
  BcerKBAB4_5220 [ABY46365.1]
  BcerKBAB4_5223 [ABY46368.1]
  BcerKBAB4_5418 [ABY46765.1]
GT2+GT2
  BcerKBAB4_0422 [ABY41688.1]
  BcerKBAB4_0425 [ABY41691.1]
GT4
  BcerKBAB4_1461 [ABY42708.1]
  BcerKBAB4_3394 [ABY44568.1]
  BcerKBAB4_3395 [ABY44569.1]
  BcerKBAB4_3396 [ABY44570.1]
  BcerKBAB4_3397 [ABY44571.1]
  BcerKBAB4_3398 [ABY44572.1]
  BcerKBAB4_3401 [ABY44575.1]
  BcerKBAB4_3402 [ABY44576.1]
  BcerKBAB4_4589 [ABY45745.1]
  BcerKBAB4_5062 [ABY46208.1]
  BcerKBAB4_5063 [ABY46209.1]
  BcerKBAB4_5067 [ABY46213.1]
  BcerKBAB4_5214 [ABY46359.1]
  BcerKBAB4_5426 [ABY46771.1]
  BcerKBAB4_5430 [ABY46775.1]
  BcerKBAB4_5243 (fragment) [ABY46387.1]
GT4+GT2
  BcerKBAB4_0259 [ABY41526.1]
GT5
  BcerKBAB4_4707 [ABY45860.1]
GT26
  BcerKBAB4_5213 [ABY46358.1]
GT28
  BcerKBAB4_0428 [ABY41694.1]
  BcerKBAB4_3517 [ABY44690.1]
  BcerKBAB4_3737 [ABY44906.1]
  BcerKBAB4_4107 [ABY45269.1]
GT35
  BcerKBAB4_4706 [ABY45859.1]
GT51
  BcerKBAB4_0458 [ABY41724.1]
  BcerKBAB4_0988 [ABY42240.1]
  BcerKBAB4_1378 [ABY42625.1]
  BcerKBAB4_1474 [ABY42721.1]
  BcerKBAB4_2153 [ABY43374.1]
  BcerKBAB4_5168 [ABY46313.1]
  BcerKBAB4_5637 [ABY46603.1]
GT101
  BcerKBAB4_3392 [ABY44566.1]
GT119
  BcerKBAB4_3738 [ABY44907.1]
  BcerKBAB4_3774 [ABY44943.1]
  BcerKBAB4_4000 [ABY45165.1]
  BcerKBAB4_1113 [ABY42362.1]
  BcerKBAB4_0955 [ABY42207.1]
GT122
  BcerKBAB4_5061 [ABY46207.1]
  BcerKBAB4_3399 [ABY44573.1]
CE4
  BcerKBAB4_0145 [ABY41414.1]
  BcerKBAB4_0404 [ABY41670.1]
  BcerKBAB4_1696 [ABY42935.1]
  BcerKBAB4_1829 [ABY43062.1]
  BcerKBAB4_1840 [ABY43072.1]
  BcerKBAB4_2736 [ABY43937.1]
  BcerKBAB4_2908 [ABY44096.1]
  BcerKBAB4_3304 [ABY44479.1]
  BcerKBAB4_3628 [ABY44799.1]
  BcerKBAB4_4661 [ABY45814.1]
  BcerKBAB4_4996 [ABY46142.1]
  BcerKBAB4_5592 [ABY46566.1]
CE9
  BcerKBAB4_3884 [ABY45052.1]
CE14
  BcerKBAB4_1460 [ABY42707.1]
AA10
  BcerKBAB4_2627 [ABY43829.1]
AA10+CBM5
  BcerKBAB4_2169 [ABY43390.1]
  BcerKBAB4_2346 [ABY43561.1]
  BcerKBAB4_2598 [ABY43800.1]
CBM5
  BcerKBAB4_5472 [ABY46462.1]
  BcerKBAB4_5622 [ABY46590.1]
  BcerKBAB4_5623 [ABY46591.1]
CBM34+GH13
  BcerKBAB4_3842 [ABY45011.1]
CBM41+CBM48+GH13
  BcerKBAB4_2416 [ABY43627.1]
CBM48+GH13
  BcerKBAB4_4710 [ABY45863.1]
CBM50+CBM50
  BcerKBAB4_3533 [ABY44706.1]
CBM68+CBM48+GH13
  BcerKBAB4_4533 [ABY45689.1]